RNA biosynthesis > RNA polymerase II-dependent transcription > PAF1C transcription initiation and elongation complex > VIP4/LEO1 component
Ostreococcus lucimarinus, MapMan bin assignment (Mercator4 X4, Ensembl Plants 39)

Identifier: 15.3.3.2
Parent bin: RNA biosynthesis > RNA polymerase II-dependent transcription > PAF1C transcription initiation and elongation complex

Genes assigned to this bin (1):
- PAFB3501 (hypothetical protein)
